Mitochondrial fatty acid beta-oxidation in Tricholaema leucomelas

Class: Lipid metabolism. Proteins placed by automatic annotation (unreviewed entries).

Member: medium-chain acyl-CoA dehydrogenase (EC 1.3.8.7). Genes: Acadm (TRILEU_R02665, A0A852IMR9)
  hexanoyl-CoA + oxidized [electron-transfer flavoprotein] + H(+) = (2E)-hexenoyl-CoA + reduced [electron-transfer flavoprotein] [RHEA:43464]
  oxidized [electron-transfer flavoprotein] + hexadecanoyl-CoA + H(+) = (2E)-hexadecenoyl-CoA + reduced [electron-transfer flavoprotein] [RHEA:43448]
  tetradecanoyl-CoA + oxidized [electron-transfer flavoprotein] + H(+) = (2E)-tetradecenoyl-CoA + reduced [electron-transfer flavoprotein] [RHEA:47316]
  dodecanoyl-CoA + oxidized [electron-transfer flavoprotein] + H(+) = (2E)-dodecenoyl-CoA + reduced [electron-transfer flavoprotein] [RHEA:47296]
  a medium-chain 2,3-saturated fatty acyl-CoA + oxidized [electron-transfer flavoprotein] + H(+) = a medium-chain (2E)-enoyl-CoA + reduced [electron-transfer flavoprotein] [RHEA:14477]
  pentanoyl-CoA + oxidized [electron-transfer flavoprotein] + H(+) = (2E)-pentenoyl-CoA + reduced [electron-transfer flavoprotein] [RHEA:43456]
  decanoyl-CoA + oxidized [electron-transfer flavoprotein] + H(+) = (2E)-decenoyl-CoA + reduced [electron-transfer flavoprotein] [RHEA:48176]
  octanoyl-CoA + oxidized [electron-transfer flavoprotein] + H(+) = (2E)-octenoyl-CoA + reduced [electron-transfer flavoprotein] [RHEA:48180]
Member: long-chain-acyl-CoA dehydrogenase (EC 1.3.8.8). Genes: Acadl (TRILEU_R14380, A0A852IGH0)
  hexanoyl-CoA + oxidized [electron-transfer flavoprotein] + H(+) = (2E)-hexenoyl-CoA + reduced [electron-transfer flavoprotein] [RHEA:43464]
  oxidized [electron-transfer flavoprotein] + hexadecanoyl-CoA + H(+) = (2E)-hexadecenoyl-CoA + reduced [electron-transfer flavoprotein] [RHEA:43448]
  tetradecanoyl-CoA + oxidized [electron-transfer flavoprotein] + H(+) = (2E)-tetradecenoyl-CoA + reduced [electron-transfer flavoprotein] [RHEA:47316]
  dodecanoyl-CoA + oxidized [electron-transfer flavoprotein] + H(+) = (2E)-dodecenoyl-CoA + reduced [electron-transfer flavoprotein] [RHEA:47296]
  decanoyl-CoA + oxidized [electron-transfer flavoprotein] + H(+) = (2E)-decenoyl-CoA + reduced [electron-transfer flavoprotein] [RHEA:48176]
  octanoyl-CoA + oxidized [electron-transfer flavoprotein] + H(+) = (2E)-octenoyl-CoA + reduced [electron-transfer flavoprotein] [RHEA:48180]
  eicosanoyl-CoA + oxidized [electron-transfer flavoprotein] + H(+) = (2E)-eicosenoyl-CoA + reduced [electron-transfer flavoprotein] [RHEA:47236]
  octadecanoyl-CoA + oxidized [electron-transfer flavoprotein] + H(+) = (2E)-octadecenoyl-CoA + reduced [electron-transfer flavoprotein] [RHEA:47240]
  oxidized [electron-transfer flavoprotein] + (9Z)-octadecenoyl-CoA + H(+) = (2E,9Z)-octadecadienoyl-CoA + reduced [electron-transfer flavoprotein] [RHEA:47300]
  a long-chain 2,3-saturated fatty acyl-CoA + oxidized [electron-transfer flavoprotein] + H(+) = a long-chain (2E)-enoyl-CoA + reduced [electron-transfer flavoprotein] [RHEA:17721]
  (5Z)-tetradecenoyl-CoA + oxidized [electron-transfer flavoprotein] + H(+) = (2E,5Z)-tetradecadienoyl-CoA + reduced [electron-transfer flavoprotein] [RHEA:47448]
  docosanoyl-CoA + oxidized [electron-transfer flavoprotein] + H(+) = (2E)-docosenoyl-CoA + reduced [electron-transfer flavoprotein] [RHEA:47228]
  tetracosanoyl-CoA + oxidized [electron-transfer flavoprotein] + H(+) = (2E)-tetracosenoyl-CoA + reduced [electron-transfer flavoprotein] [RHEA:47232]
